Protein homeostasis > proteolysis > metallopeptidase activities > FtsH endopeptidase activities > FtsH mitochondrial protease complexes > FtsH3/10 matrix-AAA protease heterodimers
Fragaria vesca, MapMan bin assignment (PLAZA 5.0)

Identifier: 19.4.5.8.1.2
Parent bin: Protein homeostasis > proteolysis > metallopeptidase activities > FtsH endopeptidase activities > FtsH mitochondrial protease complexes
Child terms with annotated genes: Protein homeostasis > proteolysis > metallopeptidase activities > FtsH endopeptidase activities > FtsH mitochondrial protease complexes > FtsH3/10 matrix-AAA protease heterodimers > component Fts3/10 (2); Protein homeostasis > proteolysis > metallopeptidase activities > FtsH endopeptidase activities > FtsH mitochondrial protease complexes > FtsH3/10 matrix-AAA protease heterodimers > component prohibitin (1)

Protein homeostasis > proteolysis > metallopeptidase activities > FtsH endopeptidase activities > FtsH mitochondrial protease complexes > FtsH3/10 matrix-AAA protease heterodimers > component Fts3/10 (2):
FvH4_3g36790 FvH4_6g13480

Protein homeostasis > proteolysis > metallopeptidase activities > FtsH endopeptidase activities > FtsH mitochondrial protease complexes > FtsH3/10 matrix-AAA protease heterodimers > component prohibitin (1):
- FvH4_6g52780
